MapMan bin: External stimuli response > pathogen > effector-triggered immunity (ETI) network > transcriptional regulator (MOS9)
Species: Lotus japonicus
Database: MapMan bin assignment (MapMan store resource 543)
Identifier: 26.9.2.7
Parent bin: External stimuli response > pathogen > effector-triggered immunity (ETI) network

Genes assigned to this bin (1):
- lotjagi4g1v0217300
